Organism: Pseudonocardia cypriaca. Proteins placed by automatic annotation (unreviewed entries).

Sub-pathway: 1,4-dihydroxy-2-naphthoate from chorismate
Step 2 of 7: 2-succinyl-5-enolpyruvyl-6-hydroxy-3-cyclohexene-1-carboxylic-acid synthase (EC 2.2.1.9). Genes: menD (FB388_6830, A0A543FNF2)
  isochorismate + 2-oxoglutarate + H(+) = 5-enolpyruvoyl-6-hydroxy-2-succinyl-cyclohex-3-ene-1-carboxylate + CO2 [RHEA:25593]
Step 4 of 7: o-succinylbenzoate synthase (EC 4.2.1.113). Genes: menC (FB388_0607, A0A543GB09)
  (1R,6R)-6-hydroxy-2-succinyl-cyclohexa-2,4-diene-1-carboxylate = 2-succinylbenzoate + H2O [RHEA:10196]
Step 6 of 7: 1,4-dihydroxy-2-naphthoyl-CoA synthase (EC 4.1.3.36). Genes: menB (FB388_6854, A0A543FNP5)
  2-succinylbenzoyl-CoA + H(+) = 1,4-dihydroxy-2-naphthoyl-CoA + H2O [RHEA:26562]

Not placed at a step:
Other members. Genes: FB388_0785 (A0A543GBI9)

Pathway: 1,4-dihydroxy-2-naphthoate biosynthesis (quinol/quinone metabolism) in Pseudonocardia cypriaca.
